Glutathione metabolism in Rhodothermus marinus DSM 4252

Class: Sulfur metabolism. Proteins placed by automatic annotation (unreviewed entries).

Member: glutathione gamma-glutamate hydrolase (EC 3.4.19.13); gamma-glutamyltransferase (EC 2.3.2.2). Genes: Rmar_2546 (D0MFT3)
  glutathione + H2O = L-cysteinylglycine + L-glutamate [RHEA:28807]
  an S-substituted glutathione + H2O = an S-substituted L-cysteinylglycine + L-glutamate [RHEA:59468]
  an N-terminal (5-L-glutamyl)-[peptide] + an alpha-amino acid = 5-L-glutamyl amino acid + an N-terminal L-alpha-aminoacyl-[peptide] [RHEA:23904]
Member: glutathione gamma-glutamate hydrolase (EC 3.4.19.13); gamma-glutamyltransferase (EC 2.3.2.2). Genes: Rmar_2108 (D0MD76)
  an S-substituted glutathione + H2O = an S-substituted L-cysteinylglycine + L-glutamate [RHEA:59468]
  glutathione + H2O = L-cysteinylglycine + L-glutamate [RHEA:28807]
  an N-terminal (5-L-glutamyl)-[peptide] + an alpha-amino acid = 5-L-glutamyl amino acid + an N-terminal L-alpha-aminoacyl-[peptide] [RHEA:23904]
